GDP-alpha-D-mannose biosynthesis in Fusarium anthophilum

Class: Nucleotide-sugar biosynthesis. Proteins placed by automatic annotation (unreviewed entries).

Sub-pathway: alpha-D-mannose 1-phosphate from D-fructose 6-phosphate
Step 1 of 2: mannose-6-phosphate isomerase (EC 5.3.1.8). Genes: FANTH_5596 (A0A8H4ZMR1), FANTH_2719 (A0A8H4ZSW8)
  D-mannose 6-phosphate = D-fructose 6-phosphate [RHEA:12356]
Step 2 of 2: phosphomannomutase (EC 5.4.2.8). Genes: FANTH_10449 (A0A8H5DW61)
  alpha-D-mannose 1-phosphate = D-mannose 6-phosphate [RHEA:11140]

Sub-pathway: GDP-alpha-D-mannose from alpha-D-mannose 1-phosphate (GTP route)
Step 1 of 1: mannose-1-phosphate guanylyltransferase (EC 2.7.7.13). Genes: FANTH_9346 (A0A8H4Z776)
  alpha-D-mannose 1-phosphate + GTP + H(+) = GDP-alpha-D-mannose + diphosphate [RHEA:15229]

Not placed at a step:
Other members. Genes: FANTH_1311 (A0A8H5EB72)
